AGORA2 Bacteroides faecis ERR1022362: Biotin metabolism
Organism: Bacteroides faecis ERR1022362
4 reactions and 7 genes.

- L-alanine + H+ + Pimeloyl-CoA <-> 8-Amino-7-oxononanoate + CO2 + CoA in the cytosol. 8-amino-7-oxononanoate synthase (EC 2.3.1.47), encoded by ERR1022362.contigs.RAST.CDS.3618.
- 8-Amino-7-oxononanoate + S-Adenosyl-L-methionine <-> S-Adenosyl-4-methylthio-2-oxobutanoate + 7,8-Diaminononanoate in the cytosol. adenosylmethionine-8-amino-7-oxononanoate transaminase (EC 2.6.1.62), encoded by ERR1022362.contigs.RAST.CDS.3619.
- ATP + CO2 + 7,8-Diaminononanoate -> ADP + Dethiobiotin + 3 H+ + phosphate in the cytosol. dethiobiotin synthase (EC 6.3.3.3), encoded by ERR1022362.contigs.RAST.CDS.3615.
- Holocarboxylase (biotin covalent bound to Lys residue of apoC) + ATP + Bicarbonate -> ADP + Carboxybiotin-carboxyl-carrier protein + H+ + phosphate in the cytosol. biotin-carboxyl-carrier-protein:carbon-dioxide ligase (ADP-forming), encoded by (ERR1022362.contigs.RAST.CDS.3613 or ERR1022362.contigs.RAST.CDS.1668) and unknown gene and (ERR1022362.contigs.RAST.CDS.1667 or ERR1022362.contigs.RAST.CDS.3612) and unknown gene.

Genes: ERR1022362.contigs.RAST.CDS.3619, ERR1022362.contigs.RAST.CDS.3618, ERR1022362.contigs.RAST.CDS.3613, ERR1022362.contigs.RAST.CDS.1668, ERR1022362.contigs.RAST.CDS.1667, ERR1022362.contigs.RAST.CDS.3612, ERR1022362.contigs.RAST.CDS.3615